EMBL GEMs Prochlorococcus marinus subsp pastoris str CCMP1986 MED4: Pentose phosphate pathway
Organism: Prochlorococcus marinus subsp pastoris str CCMP1986 MED4
11 reactions and 11 genes.
The model file names no subsystems; reactions are grouped by the subsystem or pathway that their identifiers have in BiGG, VMH, KEGG or MetaCyc, so a group may be only a fragment of its pathway.

- Sedoheptulose 1,7-bisphosphate ⇌ Dihydroxyacetone phosphate + D-Erythrose 4-phosphate in the cytosol. Sedoheptulose 1,7-bisphosphate D-glyceraldehyde-3-phosphate-lyase (EC 4.1.2.13), encoded by WP_011132415.1.
- Glyceraldehyde 3-phosphate + Sedoheptulose 7-phosphate ⇌ D-Erythrose 4-phosphate + D-Fructose 6-phosphate in the cytosol. Transaldolase (EC 2.2.1.2), encoded by WP_011132154.1.
- D-Erythrose 4-phosphate + D-Xylulose 5-phosphate ⇌ D-Fructose 6-phosphate + Glyceraldehyde 3-phosphate in the cytosol. Transketolase (EC 2.2.1.1), encoded by WP_011133237.1 or (WP_011132869.1 and WP_011132870.1).
- Alpha-D-Ribose 5-phosphate + D-Xylulose 5-phosphate ⇌ Glyceraldehyde 3-phosphate + Sedoheptulose 7-phosphate in the cytosol. Transketolase (EC 2.2.1.1), encoded by WP_011133237.1 or (WP_011132869.1 and WP_011132870.1).
- NADP+ + Beta D glucose 6 phosphate → 6-phospho-D-glucono-1,5-lactone + H+ + NADPH in the cytosol. Beta-D-Glucose-6-phosphate NADP+ 1-oxoreductase (EC 1.1.1.49), encoded by WP_011132707.1.
- D-Glucose 6-phosphate + NADP+ ⇌ 6-phospho-D-glucono-1,5-lactone + H+ + NADPH in the cytosol. Glucose 6-phosphate dehydrogenase (EC 1.1.1.49), encoded by WP_011132707.1.
- 6-phospho-D-glucono-1,5-lactone + H2O → 6-Phospho-D-gluconate + H+ in the cytosol. 6-phosphogluconolactonase (EC 3.1.1.31), encoded by WP_011132405.1.
- 6-Phospho-D-gluconate + NADP+ → CO2 + NADPH + D-Ribulose 5-phosphate in the cytosol. Phosphogluconate dehydrogenase (EC 1.1.1.44), encoded by WP_011132404.1.
- D-Ribulose 5-phosphate ⇌ D-Xylulose 5-phosphate in the cytosol. Ribulose 5-phosphate 3-epimerase (EC 5.1.3.1), encoded by WP_011132400.1.
- Alpha-D-Ribose 5-phosphate ⇌ D-Ribulose 5-phosphate in the cytosol. Ribose-5-phosphate isomerase (EC 5.3.1.6), encoded by WP_011133117.1.
- H2O + Sedoheptulose 1,7-bisphosphate → Phosphate + Sedoheptulose 7-phosphate in the cytosol. Sedoheptulose-bisphosphatase (EC 3.1.3.37), encoded by WP_011132401.1.

Genes: WP_011132415.1, WP_011132707.1, WP_011132404.1, WP_011132405.1, WP_011132400.1, WP_011133117.1, WP_011132401.1, WP_011132154.1, WP_011133237.1, WP_011132869.1, WP_011132870.1